# Cutin, suberine and wax biosynthesis - Primulina huaijiensis
KEGG pathway phua00073
Organism: Primulina huaijiensis (Eukaryotes > Plants > Eudicots > African violet family)
The steps and any description are KEGG's general ones. This genome's genes are matched to them by orthology.
Only part of this genome's gene assignments is listed here.
Class: Metabolism > Lipid metabolism

Reactions:
  Long-chain aldehyde => Alkane. Long-chain aldehyde <=> Alkane + CO (R09466, EC 4.1.99.5). Catalysed by aldehyde decarbonylase: 140957669, 140960212, 140965644, 140972812, 140978338.
  Long-chain acyl-CoA + Primary alcohol => Wax ester. Long-chain acyl-CoA + Long-chain alcohol <=> CoA + Wax ester (R13459, EC 2.3.1.75). Catalysed by long-chain-alcohol O-fatty-acyltransferase: 140977554, 140990864.
  Hexadecanoic acid => 16-Hydroxypalmitate. Hexadecanoic acid + [Reduced NADPH---hemoprotein reductase] + Oxygen <=> 16-Hydroxypalmitate + [Oxidized NADPH---hemoprotein reductase] + H2O (R09451, EC 1.14.14.80). Catalysed by long-chain fatty acid omega-monooxygenase: 140989975.
  Feruloyl-CoA + 16-Hydroxypalmitate => 16-Feruloyloxypalmitate. Feruloyl-CoA + 16-Hydroxypalmitate <=> CoA + 16-Feruloyloxypalmitate (R09106, EC 2.3.1.188). Catalysed by omega-hydroxypalmitate O-feruloyl transferase: 140958293, 140977500.
  16-Hydroxypalmitate => 10,16-Dihydroxyhexadecanoic acid. 16-Hydroxypalmitate + NADPH + Oxygen + H+ <=> 10,16-Dihydroxyhexadecanoic acid + NADP+ + H2O (R09460, EC 1.14.-.-). Catalysed by cytochrome P450 family 77 subfamily A: 140983071.
  (9Z)-Octadecenoic acid => 18-Hydroxyoleate. (9Z)-Octadecenoic acid + [Reduced NADPH---hemoprotein reductase] + Oxygen <=> 18-Hydroxyoleate + [Oxidized NADPH---hemoprotein reductase] + H2O (R09452, EC 1.14.14.80). Catalysed by long-chain fatty acid omega-monooxygenase: 140957769, 140972976; long-chain fatty acid omega-monooxygenase: 140989975.
  18-Hydroxyoleate => 9,10-Epoxy-18-hydroxystearate. 18-Hydroxyoleate + Lipid hydroperoxide <=> 9,10-Epoxy-18-hydroxystearate + Alcohol (R09463, EC 1.11.2.3). Catalysed by peroxygenase: 140970213, 140984234.
  (9Z)-Octadecenoic acid => 9,10-Epoxystearate. (9Z)-Octadecenoic acid + Lipid hydroperoxide <=> 9,10-Epoxystearate + Alcohol (R09462, EC 1.11.2.3). Catalysed by peroxygenase: 140970213, 140984234.
  Long-chain acyl-CoA => Long-chain alcohol. Long-chain acyl-CoA + 2 NADPH + 2 H+ <=> Long-chain alcohol + 2 NADP+ + CoA (R10104, EC 1.2.1.84). Catalysed by alcohol-forming fatty acyl-CoA reductase: 140957405, 140962943.
